Ribosome 50S subunit in Spirosoma linguale DSM 74

Genome GCA_000024525.1 (Bacteroidota); 33 of 33 orthologous groups present.

- RplA, Ribosomal protein L1 (COG0081): Slin_4480 (ADB40460.1, 232 aa)
- RplB, Ribosomal protein L2 (COG0090): Slin_5784 (ADB41749.1, 274 aa)
- RplC, Ribosomal protein L3 (COG0087): Slin_5787 (ADB41752.1, 220 aa)
- RplD, Ribosomal protein L4 (COG0088): Slin_5786 (ADB41751.1, 209 aa)
- RplE, Ribosomal protein L5 (COG0094): Slin_5775 (ADB41740.1, 184 aa)
- RplF, Ribosomal protein L6P/L9E (COG0097): Slin_5772 (ADB41737.1, 185 aa)
- RplI, Ribosomal protein L9 (COG0359): Slin_1112 (ADB37163.1, 147 aa)
- RplJ, Ribosomal protein L10 (COG0244): Slin_4479 (ADB40459.1, 177 aa)
- RplK, Ribosomal protein L11 (COG0080): Slin_4481 (ADB40461.1, 147 aa)
- RplL, Ribosomal protein L7/L12 (COG0222): Slin_4478 (ADB40458.1, 128 aa)
- RplM, Ribosomal protein L13 (COG0102): Slin_4741 (ADB40719.1, 147 aa)
- RplN, Ribosomal protein L14 (COG0093): Slin_5777 (ADB41742.1, 122 aa)
- RplO, Ribosomal protein L15 (COG0200): Slin_5768 (ADB41733.1, 158 aa)
- RplP, Ribosomal protein L16/L10AE (COG0197): Slin_5780 (ADB41745.1, 143 aa)
- RplQ, Ribosomal protein L17 (COG0203): Slin_5759 (ADB41724.1, 204 aa)
- RplR, Ribosomal protein L18 (COG0256): Slin_5771 (ADB41736.1, 117 aa)
- RplS, Ribosomal protein L19 (COG0335): Slin_1454 (ADB37504.1, 124 aa)
- RplT, Ribosomal protein L20 (COG0292): Slin_2216 (ADB38238.1, 114 aa)
- RplU, Ribosomal protein L21 (COG0261): Slin_2481 (ADB38500.1, 105 aa)
- RplV, Ribosomal protein L22 (COG0091): Slin_5782 (ADB41747.1, 130 aa)
- RplW, Ribosomal protein L23 (COG0089): Slin_5785 (ADB41750.1, 95 aa)
- RplX, Ribosomal protein L24 (COG0198): Slin_5776 (ADB41741.1, 118 aa)
- RplY, Ribosomal protein L25 (general stress protein Ctc) (COG1825): Slin_2924 (ADB38937.1, 188 aa)
- RpmA, Ribosomal protein L27 (COG0211): Slin_2480 (ADB38499.1, 100 aa)
- RpmB, Ribosomal protein L28 (COG0227): Slin_6556 (ADB42513.1, 79 aa)
- RpmC, Ribosomal protein L29 (COG0255): Slin_5779 (ADB41744.1, 64 aa)
- RpmD, Ribosomal protein L30/L7E (COG1841): Slin_5769 (ADB41734.1, 59 aa)
- RpmE, Ribosomal protein L31 (COG0254): Slin_6358 (ADB42317.1, 90 aa)
- RpmF, Ribosomal protein L32 (COG0333): Slin_5250 (ADB41221.1, 64 aa)
- RpmG, Ribosomal protein L33 (COG0267): Slin_5352 (ADB41321.1, 61 aa)
- RpmH, Ribosomal protein L34 (COG0230): Slin_3921 (ADB39911.1, 55 aa)
- RpmI, Ribosomal protein L35 (COG0291): Slin_2217 (ADB38239.1, 64 aa)
- RpmJ, Ribosomal protein L36 (COG0257): Slin_5764 (ADB41729.1, 38 aa)
